Betaine biosynthesis via choline pathway in Shewanella algae

Class: Amine and polyamine biosynthesis. Proteins placed by automatic annotation (unreviewed entries).

Sub-pathway: betaine aldehyde from choline (cytochrome c reductase route)
Step 1 of 1: choline dehydrogenase (EC 1.1.99.1). Genes: betA (NCTC10738_04491, A0A380C505)
  choline + A = betaine aldehyde + AH2 [RHEA:17433]

Not placed at a step:
Other members. Genes: kstR2_3 (NCTC10738_04493, A0A380C5N5)
